Organism: Paenibacillus xerothermodurans. Proteins placed by automatic annotation (unreviewed entries).

Sub-pathway: sn-glycerol 3-phosphate from glycerol
Step 1 of 1: glycerol kinase (EC 2.7.1.30). Genes: glpK (CBW46_000195, A0A2W1NC39), glpK (CBW46_003615, A0A2W1NRP4), glpK (CBW46_008285, A0A2W1P2J0)
  glycerol + ATP = sn-glycerol 3-phosphate + ADP + H(+) [RHEA:21644]

Sub-pathway: glycerone phosphate from sn-glycerol 3-phosphate (anaerobic route)
Step 1 of 1: glycerol-3-phosphate dehydrogenase (EC 1.1.5.3). Genes: CBW46_008280 (A0A2W1NAE1), CBW46_003620 (A0A2W1NC73)
  a quinone + sn-glycerol 3-phosphate = dihydroxyacetone phosphate + a quinol [RHEA:18977]

Pathway: glycerol degradation via glycerol kinase pathway (polyol metabolism) in Paenibacillus xerothermodurans.
